A KEGG organism pathway
Organism: Methanosarcina horonobensis (Prokaryotes > Archaea > Methanobacteriota > Methanosarcina)
Projected from a reference pathway through KEGG orthologs, so not all of it need apply to this organism.

[Reaction sequence 1]
Step 1: D-Fructose 6-phosphate => D-Glucosamine 6-phosphate. L-Glutamine + D-Fructose 6-phosphate <=> L-Glutamate + D-Glucosamine 6-phosphate (R00768, EC 2.6.1.16). Catalysed by glutamine---fructose-6-phosphate transaminase (isomerizing): MSHOH_1191.
Step 2: D-Glucosamine 6-phosphate <=> alpha-D-Glucosamine 1-phosphate. alpha-D-Glucosamine 1-phosphate <=> D-Glucosamine 6-phosphate (R02060, EC 5.4.2.10). Catalysed by phosphoglucosamine mutase: MSHOH_1190.
Step 3: alpha-D-Glucosamine 1-phosphate => N-Acetyl-alpha-D-glucosamine 1-phosphate. Acetyl-CoA + alpha-D-Glucosamine 1-phosphate <=> CoA + N-Acetyl-alpha-D-glucosamine 1-phosphate (R05332, EC 2.3.1.157). Catalysed by UDP-N-acetylglucosamine diphosphorylase / glucose-1-phosphate thymidylyltransferase / UDP-N-acetylgalactosamine diphosphorylase / glucosamine-1-phosphate N-acetyltransferase / galactosamine-1-phosphate N-acetyltransferase: MSHOH_1189.
Step 4: N-Acetyl-alpha-D-glucosamine 1-phosphate => UDP-N-acetyl-alpha-D-glucosamine. UTP + N-Acetyl-alpha-D-glucosamine 1-phosphate <=> Diphosphate + UDP-N-acetyl-alpha-D-glucosamine (R00416, EC 2.7.7.23). Catalysed by UDP-N-acetylglucosamine diphosphorylase / glucose-1-phosphate thymidylyltransferase / UDP-N-acetylgalactosamine diphosphorylase / glucosamine-1-phosphate N-acetyltransferase / galactosamine-1-phosphate N-acetyltransferase: MSHOH_1189.

[Reaction sequence 2]
Step 1: D-Fructose 6-phosphate <=> D-Mannose 6-phosphate. D-Mannose 6-phosphate <=> D-Fructose 6-phosphate (R00772, EC 5.3.1.8). Catalysed by mannose-1-phosphate guanylyltransferase / mannose-6-phosphate isomerase: MSHOH_0767.
Step 2: D-Mannose 6-phosphate <=> D-Mannose 1-phosphate (R01818, EC 5.4.2.8). Catalysed by phosphomannomutase / phosphoglucomutase: MSHOH_2522, MSHOH_3883.
Step 3: D-Mannose 1-phosphate <=> GDP-mannose. GTP + D-Mannose 1-phosphate <=> Diphosphate + GDP-mannose (R00885, EC 2.7.7.13). Catalysed by mannose-1-phosphate guanylyltransferase: MSHOH_1105; mannose-1-phosphate guanylyltransferase / mannose-6-phosphate isomerase: MSHOH_0767.

[Reaction sequence 3 (genes listed for only part of it)]
Step 1: D-Fructose 6-phosphate => D-Glucosamine 6-phosphate. Reaction R00768 (MSHOH_1191), as in step 1 of reaction sequence 1.
Step 2: D-Glucosamine 6-phosphate <=> D-Galactosamine 6-phosphate. Reaction R12220. No gene is listed for this step.
Step 3: D-Galactosamine 6-phosphate <=> alpha-D-Galactosamine 1-phosphate. Reaction R12221. No gene is listed for this step.
Step 4: alpha-D-Galactosamine 1-phosphate => N-Acetyl-alpha-D-galactosamine 1-phosphate. Acetyl-CoA + alpha-D-Galactosamine 1-phosphate <=> CoA + N-Acetyl-alpha-D-galactosamine 1-phosphate (R12242, EC 2.3.1.276). Catalysed by UDP-N-acetylglucosamine diphosphorylase / glucose-1-phosphate thymidylyltransferase / UDP-N-acetylgalactosamine diphosphorylase / glucosamine-1-phosphate N-acetyltransferase / galactosamine-1-phosphate N-acetyltransferase: MSHOH_1189.
Step 5: N-Acetyl-alpha-D-galactosamine 1-phosphate <=> UDP-N-acetyl-D-galactosamine. UTP + N-Acetyl-alpha-D-galactosamine 1-phosphate <=> Diphosphate + UDP-N-acetyl-D-galactosamine (R10183, EC 2.7.7.83). Catalysed by UDP-N-acetylglucosamine diphosphorylase / glucose-1-phosphate thymidylyltransferase / UDP-N-acetylgalactosamine diphosphorylase / glucosamine-1-phosphate N-acetyltransferase / galactosamine-1-phosphate N-acetyltransferase: MSHOH_1189.

[Reaction sequence 4 (genes listed for only part of it)]
Step 1: alpha-D-Glucose => alpha-D-Glucose 6-phosphate. Reaction R01786 or R02189. No gene is listed for this step.
Step 2: alpha-D-Glucose 6-phosphate <=> D-Glucose 1-phosphate. D-Glucose 1-phosphate <=> alpha-D-Glucose 6-phosphate (R00959, EC 5.4.2.2). Catalysed by phosphomannomutase / phosphoglucomutase: MSHOH_2522, MSHOH_3883.
Step 3: D-Glucose 1-phosphate <=> UDP-glucose. UTP + D-Glucose 1-phosphate <=> Diphosphate + UDP-glucose (R00289, EC 2.7.7.9). Catalysed by UTP--glucose-1-phosphate uridylyltransferase: MSHOH_0222.

[Further reactions]
* UDP-glucose => UDP-glucuronate. UDP-glucose + H2O + 2 NAD+ <=> UDP-glucuronate + 2 NADH + 2 H+ (R00286, EC 1.1.1.22). Catalysed by UDPglucose 6-dehydrogenase: MSHOH_0223.
* alpha-D-Galactose 1-phosphate <=> UDP-alpha-D-galactose. UDP-glucose + alpha-D-Galactose 1-phosphate <=> D-Glucose 1-phosphate + UDP-alpha-D-galactose (R00955, EC 2.7.7.12). Catalysed by UDPglucose--hexose-1-phosphate uridylyltransferase: MSHOH_0838.
* UDP-glucose <=> UDP-alpha-D-galactose (R00291, EC 5.1.3.2). Catalysed by UDP-glucose 4-epimerase: MSHOH_0221.
* UDP-N-acetyl-alpha-D-glucosamine <=> UDP-N-acetyl-D-galactosamine (R00418, EC 5.1.3.7). Catalysed by UDP-N-acetylglucosamine/UDP-N-acetyl-alpha-D-glucosaminouronate 4-epimerase: MSHOH_0179.
* UDP-N-acetyl-alpha-D-glucosamine <=> UDP-N-acetyl-D-mannosamine (R00420, EC 5.1.3.14). Catalysed by UDP-N-acetylglucosamine 2-epimerase (non-hydrolysing): MSHOH_0199.
* N-Acetyl-D-glucosamine 6-phosphate => D-Glucosamine 6-phosphate. N-Acetyl-D-glucosamine 6-phosphate + H2O <=> D-Glucosamine 6-phosphate + Acetate (R02059, EC 3.5.1.25). Catalysed by N-acetylglucosamine-6-phosphate deacetylase: MSHOH_2451.
* Chitosan => D-Glucosaminide. Chitosan + H2O <=> D-Glucosaminide + Chitosan (R02833, EC 3.2.1.132). Catalysed by chitosanase: MSHOH_0861, MSHOH_1458, MSHOH_3609, MSHOH_3610, MSHOH_3611.
* alpha-D-Glucose 6-phosphate <=> beta-D-Fructose 6-phosphate (R02740, EC 5.3.1.9). Catalysed by glucose-6-phosphate isomerase, archaeal: MSHOH_3394.
* alpha-D-Glucose 6-phosphate <=> D-Fructose 6-phosphate (R13199, EC 5.3.1.9). Catalysed by glucose-6-phosphate isomerase, archaeal: MSHOH_3394.
* D-Glucose 1-phosphate => dTDP-glucose. dTTP + D-Glucose 1-phosphate <=> Diphosphate + dTDP-glucose (R02328, EC 2.7.7.24). Catalysed by glucose-1-phosphate thymidylyltransferase: MSHOH_0775, MSHOH_1192, MSHOH_3499; UDP-N-acetylglucosamine diphosphorylase / glucose-1-phosphate thymidylyltransferase / UDP-N-acetylgalactosamine diphosphorylase / glucosamine-1-phosphate N-acetyltransferase / galactosamine-1-phosphate N-acetyltransferase: MSHOH_1189.
* D-Fructose => D-Fructose 6-phosphate. ATP + D-Fructose <=> ADP + D-Fructose 6-phosphate (R00760, EC 2.7.1.4). Catalysed by fructokinase: MSHOH_2188, MSHOH_2452.

Name of this pathway: Amino sugar and nucleotide sugar metabolism - Methanosarcina horonobensis
KEGG pathway mhor00520
Class: Metabolism > Glycan biosynthesis and metabolism

[Modules complete in this genome]
* UDP-GlcNAc biosynthesis, prokaryotes, Fru-6P => UDP-GlcNAc (M00909)
* GDP-Man biosynthesis, Fru-6P => GDP-Man (M01000)
